Biotin biosynthesis in Rhodococcus equi 103S

Class: Cofactor biosynthesis. Proteins placed by automatic annotation (unreviewed entries).

Sub-pathway: 7,8-diaminononanoate from 8-amino-7-oxononanoate (SAM route)
Step 1 of 1: adenosylmethionine--8-amino-7-oxononanoate transaminase (EC 2.6.1.62). Genes: bioA (REQ_27270, A0A3S5Y832)
  (8S)-8-amino-7-oxononanoate + S-adenosyl-L-methionine = S-adenosyl-4-methylsulfanyl-2-oxobutanoate + (7R,8S)-7,8-diammoniononanoate [RHEA:16861]

Sub-pathway: biotin from 7,8-diaminononanoate
Step 1 of 2: dethiobiotin synthase (EC 6.3.3.3). Genes: bioD (REQ_27250, A0A3S5Y8A7)
  (7R,8S)-7,8-diammoniononanoate + CO2 + ATP = (4R,5S)-dethiobiotin + ADP + phosphate + 3 H(+) [RHEA:15805]
Step 2 of 2: biotin synthase (EC 2.8.1.6). Genes: bioB (REQ_27070, A0A3S5Y8B2)
  (4R,5S)-dethiobiotin + (sulfur carrier)-SH + 2 reduced [2Fe-2S]-[ferredoxin] + 2 S-adenosyl-L-methionine = (sulfur carrier)-H + biotin + 2 5'-deoxyadenosine + 2 L-methionine + 2 oxidized [2Fe-2S]-[ferredoxin] [RHEA:22060]
